Riboflavin biosynthesis in Pacificitalea manganoxidans

Class: Cofactor biosynthesis. Proteins placed by automatic annotation (unreviewed entries).

Sub-pathway: 2-hydroxy-3-oxobutyl phosphate from D-ribulose 5-phosphate
Step 1 of 1: 3,4-dihydroxy-2-butanone-4-phosphate synthase (EC 4.1.99.12). Genes: ribB (CBW24_04275, A0A291LXX1)
  D-ribulose 5-phosphate = (2S)-2-hydroxy-3-oxobutyl phosphate + formate + H(+) [RHEA:18457]

Sub-pathway: 5-amino-6-(D-ribitylamino)uracil from GTP
Step 1 of 4: GTP cyclohydrolase II (EC 3.5.4.25). Genes: ribA (CBW24_01235, A0A291LVK1)
  GTP + 4 H2O = 2,5-diamino-6-hydroxy-4-(5-phosphoribosylamino)-pyrimidine + formate + 2 phosphate + 3 H(+) [RHEA:23704]
Step 2 of 4: diaminohydroxyphosphoribosylaminopyrimidine deaminase (EC 3.5.4.26); 5-amino-6-(5-phosphoribosylamino)uracil reductase (EC 1.1.1.193). Genes: CBW24_07510 (A0A291LYW4)
  2,5-diamino-6-hydroxy-4-(5-phosphoribosylamino)-pyrimidine + H2O + H(+) = 5-amino-6-(5-phospho-D-ribosylamino)uracil + NH4(+) [RHEA:21868]
  5-amino-6-(5-phospho-D-ribitylamino)uracil + NADP(+) = 5-amino-6-(5-phospho-D-ribosylamino)uracil + NADPH + H(+) [RHEA:17845]

Sub-pathway: riboflavin from 2-hydroxy-3-oxobutyl phosphate and 5-amino-6-(D-ribitylamino)uracil
Step 1 of 2: 6,7-dimethyl-8-ribityllumazine synthase (EC 2.5.1.78). Genes: ribH (CBW24_03565, A0A291LWV0), ribH (CBW24_04280, A0A291LX27)
  (2S)-2-hydroxy-3-oxobutyl phosphate + 5-amino-6-(D-ribitylamino)uracil = 6,7-dimethyl-8-(1-D-ribityl)lumazine + phosphate + 2 H2O + H(+) [RHEA:26152]
